IMP biosynthesis via salvage pathway in Actinomadura rayongensis

Class: Purine metabolism. Proteins placed by automatic annotation (unreviewed entries).

Sub-pathway: IMP from hypoxanthine
Step 1 of 1: hypoxanthine phosphoribosyltransferase (EC 2.4.2.8). Genes: hpt (GQ466_22340, A0A6I4WJI7)
  IMP + diphosphate = hypoxanthine + 5-phospho-alpha-D-ribose 1-diphosphate [RHEA:17973]
  GMP + diphosphate = guanine + 5-phospho-alpha-D-ribose 1-diphosphate [RHEA:25424]
